A KEGG organism pathway
Organism: Halorarum salinum (Prokaryotes > Archaea > Methanobacteriota > Halorarum)
Derived from the reference map by orthology, which does not show that the pathway is active here.
Only part of this genome's gene assignments is listed here.

Reactions:
  Formamide => Ammonia. Formamide + H2O <=> Formate + Ammonia (R00524, EC 3.5.1.49). Catalysed by formamidase: HUG12_18815, HUG12_20620.
  3-Cyano-L-alanine => gamma-Glutamyl-beta-cyanoalanine. 3-Cyano-L-alanine + L-Glutamate <=> gamma-Glutamyl-beta-cyanoalanine + H2O (R03970, EC 2.3.2.2). Catalysed by gamma-glutamyltranspeptidase / glutathione hydrolase: ggt (HUG12_06055).
  3-Aminopropiononitrile => gamma-Glutamyl-beta-aminopropiononitrile. 3-Aminopropiononitrile + L-Glutamate <=> gamma-Glutamyl-beta-aminopropiononitrile + H2O (R03971, EC 2.3.2.2). Catalysed by gamma-glutamyltranspeptidase / glutathione hydrolase: ggt.
  Glycine <=> L-Serine. 5,10-Methylenetetrahydrofolate + Glycine + H2O <=> Tetrahydrofolate + L-Serine (R00945, EC 2.1.2.1). Catalysed by glycine hydroxymethyltransferase: HUG12_13355.

The pathway described above: Cyanoamino acid metabolism - Halorarum salinum
KEGG pathway halu00460
Class: Metabolism > Metabolism of other amino acids
